Regulon: GRMZM2G069486 targets
Species: Zea mays
Database: PlantRegMap
Family: BES1
Method: promoter scan with the factor's binding motif, no further support

Genes with the motif in their promoter (321):
AC177922.2_FG002, AC187090.3_FG011, AC187235.3_FG003, AC190858.3_FG004, AC194853.1_FG002, AC196143.2_FG003, AC199421.3_FG001, AC201966.3_FG001, AC203768.3_FG005, AC209073.3_FG001, AC209093.3_FG006, AC209381.3_FG007, AC212467.3_FG001, AC212668.2_FG001, AC213884.3_FG002, AC218972.3_FG001, AC219035.2_FG006, AC233864.1_FG009, AC234154.1_FG008, GRMZM2G001905, GRMZM2G001918, GRMZM2G002993, GRMZM2G004997, GRMZM2G005308, GRMZM2G005849,
GRMZM2G006117, GRMZM2G006363, GRMZM2G007028, GRMZM2G007981, GRMZM2G008696, GRMZM2G009048, GRMZM2G009426, GRMZM2G011078, GRMZM2G011169, GRMZM2G012758, GRMZM2G013853, GRMZM2G015509, GRMZM2G015534, GRMZM2G016586, GRMZM2G016802, GRMZM2G016858, GRMZM2G019050, GRMZM2G019872, GRMZM2G021074, GRMZM2G021219, GRMZM2G021617, GRMZM2G021725, GRMZM2G022310, GRMZM2G023970, GRMZM2G025726,
GRMZM2G026135, GRMZM2G026639, GRMZM2G027187, GRMZM2G028870, GRMZM2G029082, GRMZM2G029632, GRMZM2G032193, GRMZM2G032910, GRMZM2G033694, GRMZM2G034882, GRMZM2G035150, GRMZM2G035595, GRMZM2G035664, GRMZM2G035665, GRMZM2G035944, GRMZM2G035999, GRMZM2G036351, GRMZM2G037431, GRMZM2G038013, GRMZM2G039811, GRMZM2G041275, GRMZM2G042492, GRMZM2G042539, GRMZM2G043348, GRMZM2G043921,
GRMZM2G044060, GRMZM2G044246, GRMZM2G044317, GRMZM2G045155, GRMZM2G047347, GRMZM2G048475, GRMZM2G050875, GRMZM2G050885, GRMZM2G051534, GRMZM2G051545, GRMZM2G052457, GRMZM2G052929, GRMZM2G053514, GRMZM2G053980, GRMZM2G055158, GRMZM2G056224, GRMZM2G056231, GRMZM2G057243, GRMZM2G059039, GRMZM2G060986, GRMZM2G061206, GRMZM2G062283, GRMZM2G063244, GRMZM2G063561, GRMZM2G064725,
GRMZM2G065194, GRMZM2G069174, GRMZM2G071620, GRMZM2G071970, GRMZM2G073244, GRMZM2G073614, GRMZM2G073634, GRMZM2G074358, GRMZM2G075368, GRMZM2G080565, GRMZM2G080594, GRMZM2G080698, GRMZM2G081790, GRMZM2G082707, GRMZM2G083538, GRMZM2G083655, GRMZM2G087040, GRMZM2G087827, GRMZM2G088613, GRMZM2G089273, GRMZM2G090559, GRMZM2G090647, GRMZM2G091478, GRMZM2G091503, GRMZM2G091643,
GRMZM2G092146, GRMZM2G092925, GRMZM2G094871, GRMZM2G096391, GRMZM2G096663, GRMZM2G096944, GRMZM2G097896, GRMZM2G098890, GRMZM2G099427, GRMZM2G099474, GRMZM2G100518, GRMZM2G100601, GRMZM2G101149, GRMZM2G101282, GRMZM2G101413, GRMZM2G101613, GRMZM2G102138, GRMZM2G102639, GRMZM2G106026, GRMZM2G106190, GRMZM2G106331, GRMZM2G106424, GRMZM2G107286, GRMZM2G107299, GRMZM2G109133,
GRMZM2G109299, GRMZM2G109383, GRMZM2G109973, GRMZM2G110258, GRMZM2G110398, GRMZM2G111390, GRMZM2G111903, GRMZM2G113355, GRMZM2G114954, GRMZM2G115357, GRMZM2G117344, GRMZM2G117619, GRMZM2G117707, GRMZM2G118173, GRMZM2G118485, GRMZM2G120069, GRMZM2G120115, GRMZM2G121843, GRMZM2G122028, GRMZM2G123667, GRMZM2G123866, GRMZM2G123973, GRMZM2G124274, GRMZM2G125241, GRMZM2G127426,
GRMZM2G128617, GRMZM2G128971, GRMZM2G129208, GRMZM2G130348, GRMZM2G130678, GRMZM2G132461, GRMZM2G132614, GRMZM2G133275, GRMZM2G135877, GRMZM2G136158, GRMZM2G138349, GRMZM2G138814, GRMZM2G138943, GRMZM2G139617, GRMZM2G139740, GRMZM2G140824, GRMZM2G141814, GRMZM2G143324, GRMZM2G143400, GRMZM2G143426, GRMZM2G143640, GRMZM2G144868, GRMZM2G145496, GRMZM2G147800, GRMZM2G149216,
GRMZM2G149576, GRMZM2G149639, GRMZM2G150434, GRMZM2G151519, GRMZM2G151997, GRMZM2G152306, GRMZM2G155021, GRMZM2G155323, GRMZM2G158593, GRMZM2G159636, GRMZM2G159996, GRMZM2G161255, GRMZM2G161335, GRMZM2G163184, GRMZM2G164141, GRMZM2G165914, GRMZM2G166383, GRMZM2G166738, GRMZM2G167794, GRMZM2G168304, GRMZM2G170322, GRMZM2G174246, GRMZM2G175541, GRMZM2G176347, GRMZM2G177720,
GRMZM2G307604, GRMZM2G309258, GRMZM2G311347, GRMZM2G314692, GRMZM2G315558, GRMZM2G324781, GRMZM2G326250, GRMZM2G330457, GRMZM2G333049, GRMZM2G333079, GRMZM2G334917, GRMZM2G336448, GRMZM2G339327, GRMZM2G340108, GRMZM2G343519, GRMZM2G343778, GRMZM2G346312, GRMZM2G347043, GRMZM2G352866, GRMZM2G353659, GRMZM2G367348, GRMZM2G372293, GRMZM2G383088, GRMZM2G383854, GRMZM2G386209,
GRMZM2G391000, GRMZM2G396212, GRMZM2G398795, GRMZM2G400559, GRMZM2G402027, GRMZM2G403813, GRMZM2G405592, GRMZM2G409224, GRMZM2G410975, GRMZM2G412482, GRMZM2G413006, GRMZM2G414114, GRMZM2G416201, GRMZM2G416817, GRMZM2G417287, GRMZM2G424053, GRMZM2G425072, GRMZM2G426415, GRMZM2G429548, GRMZM2G432926, GRMZM2G433791, GRMZM2G433795, GRMZM2G435244, GRMZM2G435944, GRMZM2G438253,
GRMZM2G447151, GRMZM2G448627, GRMZM2G448925, GRMZM2G456086, GRMZM2G456380, GRMZM2G457929, GRMZM2G464013, GRMZM2G464963, GRMZM2G465953, GRMZM2G470666, GRMZM2G471814, GRMZM2G472167, GRMZM2G475197, GRMZM2G480978, GRMZM2G482232, GRMZM2G565140, GRMZM2G565441, GRMZM2G576752, GRMZM2G700551, GRMZM2G700553, GRMZM2G700870, GRMZM2G700872, GRMZM2G701337, GRMZM2G701956, GRMZM2G702221,
GRMZM2G703190, GRMZM2G703960, GRMZM2G704005, GRMZM2G704220, GRMZM2G704406, GRMZM5G807110, GRMZM5G807234, GRMZM5G813143, GRMZM5G815098, GRMZM5G817759, GRMZM5G821791, GRMZM5G834076, GRMZM5G858593, GRMZM5G872618, GRMZM5G874832, GRMZM5G879280, GRMZM5G884408, GRMZM5G889152, GRMZM5G897514, GRMZM6G192875, lox10
